Archaeosine-tRNA biosynthesis in Natronorubrum tibetense GA33

Class: tRNA modification. Proteins placed by automatic annotation (unreviewed entries).

Member: tRNA-guanine(15) transglycosylase (EC 2.4.2.48). Genes: tgtA (C496_06022, L9W0L2)
  guanosine(15) in tRNA + 7-cyano-7-carbaguanine = 7-cyano-7-carbaguanosine(15) in tRNA + guanine [RHEA:43164]
Other members. Genes: C496_05972 (L9W0K3)
